Pathway: Thiamine metabolism - Floricoccus penangensis
KEGG pathway fpen00730
Organism: Floricoccus penangensis (Prokaryotes > Bacteria > Bacilli > Floricoccus)
Derived from the reference map by orthology, which does not show that the pathway is active here.
Only part of this genome's gene assignments is listed here.
Class: Metabolism > Metabolism of cofactors and vitamins

Reactions
Adenylyl-[sulfur-carrier protein] => Thiocarboxy-[sulfur-carrier protein]. [Enzyme]-S-sulfanylcysteine + Adenylyl-[sulfur-carrier protein] + Reduced acceptor <=> AMP + Thiocarboxy-[sulfur-carrier protein] + [Enzyme]-cysteine + Acceptor (R07461, EC 2.8.1.4). Catalysed by tRNA uracil 4-sulfurtransferase: thiI (KIW23_01490).
Thiamin monophosphate => Thiamine. Thiamin monophosphate + H2O <=> Thiamine + Orthophosphate (R02135, EC 3.1.3.100). Catalysed by ribosome biogenesis GTPase / thiamine phosphate phosphatase: rsgA (KIW23_01170).
Thiamin diphosphate => Thiamin monophosphate. Thiamin diphosphate + H2O <=> Thiamin monophosphate + Orthophosphate (R00615, EC 3.6.1.-). Catalysed by ribosome biogenesis GTPase / thiamine phosphate phosphatase: rsgA.
